Glycerophospholipid metabolism in Intestinimonas gabonensis
Subsystem of 1702285.3 (emmamglass/ProbioticsAndWomensHealth), a genome-scale metabolic model of Intestinimonas gabonensis. It holds 11 reactions and 17 genes.
The model file names no subsystems; reactions are grouped by the subsystem or pathway that their identifiers have in BiGG, VMH, KEGG or MetaCyc, so a group may be only a fragment of its pathway.
Identifiers like ibu:IB211_01545 are KEGG genes, often of other species, which seem to stand in for this genome's matching genes.

1. CTP:phosphatidate cytidyltransferase (rxn06043_c), EC 2.7.7.41
   CTP + 1,2-diacyl-sn-glycerol 3-phosphate <=> PPi + CDP-diacylglycerol  (cytosol)
   Genes: ibu:IB211_01545

2. CDPdiacylglycerol:sn-glycerol-3-phosphate 3-phosphatidyltransferase (rxn06045_c), EC 2.7.8.5
   Glycerol-3-phosphate + CDP-diacylglycerol <=> Phosphatidylglycerophosphate + CMP + H+  (cytosol)
   Genes: fpla:A4U99_11505 or eha:Ethha_1284

3. Phsophatidyl-L-serine carboxy-lyase (rxn06090_c), EC 4.1.1.65
   ps_BS + H+ <=> Phosphatidylethanolamine + CO2  (cytosol)
   Genes: lbj:LBJ_1632 or lwl:FHG68_12300 or laj:A0128_11655 or lbi:LEPBI_I2554

4. cardiolipin synthase (rxn07267_c), EC 2.7.8.-
   2 Phosphatidylglycerol <=> Cardiolipin + Glycerol  (cytosol)
   Genes: xph:XppCFBP6546_13635 or anr:Ana3638_18280 or fpla:A4U99_11090

5. Glycerophosphodiester phosphodiesterase (Glycerophosphoethanolamine) (rxn29959_c), EC 3.1.4.2, 3.1.4.46
   Glycerophosphoethanolamine + H2O => H+ + Glycerol-3-phosphate + Aminoethanol  (cytosol)
   Genes: bcf:bcf_13095

6. RXN-6841 (rxn28327_c), EC 1.1.5.3, 1.1.99.5
   FAD + Glycerol-3-phosphate <=> Glycerone-phosphate + FADH2  (cytosol)
   Genes: ibu:IB211_02373 or elm:ELI_1842

7. 1.1.1.8-RXN (rxn37873_c), EC 1.1.1.94
   NAD + Glycerol-3-phosphate <=> NADH + H+ + Glycerone-phosphate  (cytosol)
   Genes: fpla:A4U99_10040

8. Glycerol-3-Phosphate Dehydrogenase (Nad(P)+)-(Nadp) (rxn31786_c), EC 1.1.1.94
   NADP + Glycerol-3-phosphate <=> NADPH + H+ + Glycerone-phosphate  (cytosol)
   Genes: fpla:A4U99_10040

9. CTP:sn-glycerol-3-phosphate cytidylyltransferase (rxn00621_c), EC 2.7.7.39
   CTP + Glycerol-3-phosphate <=> CDPglycerol + PPi  (cytosol)

10. Ethanolamine Ammonia-Lyase (Acetaldehyde-Forming) (rxn00539_c), EC 4.3.1.7
   Aminoethanol => NH3 + Acetaldehyde  (cytosol)
   Genes: fpla:A4U99_02250 or fpla:A4U99_02245 or ibu:IB211_02640c

11. Sn-Glycero-3-Phosphocholine Glycerophosphohydrolase (rxn33398_c), EC 3.1.4.2, 3.1.4.46
   Glycerophosphocholine + H2O => Choline + H+ + Glycerol-3-phosphate  (cytosol)
   Genes: bcf:bcf_13095